Methylamine degradation in Gordonia effusa NBRC 100432

Class: One-carbon metabolism. Proteins placed by automatic annotation (unreviewed entries).

Other members. Genes: GOEFS_059_00060 (H0R0H1)
